Organism: Chinchilla lanigera
Source: Rat Genome Database Pathway Ontology annotations
Evidence codes: ISO sequence orthology

Genes annotated directly (1):
- Ephx1 (epoxide hydrolase 1): ISO from SMPDB

Pathway: carbamazepine pharmacokinetics pathway
The pathway of processing - absorption, distribution, metabolism or elimination - of carbamazepine. Genetic variations can result in changes in the availability of the drug.
Identifier: PW:0002464
Parent terms: is a carbamazepine drug pathway
